MapMan bin: Solute transport > carrier-mediated transport > APC superfamily > NCS-2 family > purine transporter (AZG)
Species: Saccharum spontaneum
Database: MapMan bin assignment (PLAZA 5.0)
Identifier: 24.2.3.3.1
Parent bin: Solute transport > carrier-mediated transport > APC superfamily > NCS-2 family

Genes assigned to this bin (4):
Sspon.07G0010400-2C, Sspon.07G0010400-1A, Sspon.05G0034800-1C, Sspon.05G0034800-2D
